Pyridoxal 5'-phosphate biosynthesis in Amycolatopsis orientalis

Class: Cofactor biosynthesis. Proteins placed by automatic annotation (unreviewed entries).

Member: pyridoxal 5'-phosphate synthase (glutamine hydrolyzing) (EC 4.3.3.6). Genes: pdxS (SD37_22765, A0A193C1A7)
  aldehydo-D-ribose 5-phosphate + D-glyceraldehyde 3-phosphate + L-glutamine = pyridoxal 5'-phosphate + L-glutamate + phosphate + 3 H2O + H(+) [RHEA:31507]
Member: pyridoxal 5'-phosphate synthase (glutamine hydrolyzing) (EC 4.3.3.6); glutaminase (EC 3.5.1.2). Genes: pdxT (SD37_22665, A0A193C116)
  aldehydo-D-ribose 5-phosphate + D-glyceraldehyde 3-phosphate + L-glutamine = pyridoxal 5'-phosphate + L-glutamate + phosphate + 3 H2O + H(+) [RHEA:31507]
  L-glutamine + H2O = L-glutamate + NH4(+) [RHEA:15889]
